Ubl4a
Organism: Rattus norvegicus (translated from human by orthology)
Evidence: text mining, prediction, high-throughput screens or automatic expansion of pathway diagrams; not curated as such by hand
Identifier: B2GV38
Protein name: Ubiquitin-like protein 4A

Text-mined or predicted regulation:
1. Transcription factors without a cited paper, each regulates transcription of Ubl4a: A0A8I6AE94 [ReMap, DoRothEA confidence D]; Esr1, Fos, Mitf, Tfap2c [PAZAR, DoRothEA confidence D]